A KEGG organism pathway
Organism: Corynebacterium cystitidis (Prokaryotes > Bacteria > Actinomycetota > Corynebacterium)
The steps and any description are KEGG's general ones. This genome's genes are matched to them by orthology.

Genes:
* XthA (SAMEA4530656_0128): exonuclease III [K01142; EC 3.1.11.2]
* exoA (SAMEA4530656_1905): exodeoxyribonuclease [K01142; EC 3.1.11.2]
* tag (SAMEA4530656_1600): DNA-3-methyladenine glycosylase I [K01246; EC 3.2.2.20]
* ligA (SAMEA4530656_1325): NAD-dependent DNA ligase LigA [K01972; EC 6.5.1.2]
* polA (SAMEA4530656_1220): DNA polymerase I [K02335; EC 2.7.7.7]
* mutY (SAMEA4530656_0192): A/G-specific adenine glycosylase [K03575; EC 3.2.2.31]
* ung (SAMEA4530656_1235): uracil-DNA glycosylase [K03648; EC 3.2.2.27]
* nei (SAMEA4530656_1640): endonuclease VIII [K05522; EC 3.2.2.-, 4.2.99.18]
* mutM_1 (SAMEA4530656_0802): Formamidopyrimidine-DNA glycosylase [K10563; EC 3.2.2.23, 4.2.99.18]
* mutM_2 (SAMEA4530656_2733): DNA-formamidopyrimidine glycosylase [K10563; EC 3.2.2.23, 4.2.99.18]
* nth (SAMEA4530656_2319): Endonuclease III [K10773; EC 3.2.2.-, 4.2.99.18]

Name of this pathway: Base excision repair - Corynebacterium cystitidis
KEGG pathway ccys03410
Class: Genetic Information Processing > Replication and repair

Base excision repair (BER) is the predominant DNA damage repair pathway for the processing of small base lesions, derived from oxidation and alkylation damages. BER is normally defined as DNA repair initiated by lesion-specific DNA glycosylases and completed by either of the two sub-pathways: short-patch BER where only one nucleotide is replaced and long-patch BER where 2-13 nucleotides are replaced. Each sub-pathway of BER relies on the formation of protein complexes that assemble at the site of the DNA lesion and facilitate repair in a coordinated fashion. This process of complex formation appears to provide an increase in specificity and efficiency to the BER pathway, thereby facilitating the maintenance of genome integrity by preventing the accumulation of highly toxic repair intermediates.
